putrescine biosynthesis II

Organism: Solanum pennellii
Source: SpennelliiCyc enzyme list, placed on PMN pathways by enzyme name (computationally predicted pathway/genome database)

Reaction steps:
1. L-arginine + H+ => agmatine + CO2 (EC 4.1.1.19; ARGDECARBOX-RXN; location: periplasm (sensu Gram-negative Bacteria), cytosol)
   enzyme: arginine decarboxylase, biosynthetic, encoded by Sopen07g005830, Sopen07g016620, Sopen07g016630, Sopen01g052570, Sopen10g024370, Sopen00g013700
2. H2O + agmatine => ammonium + N-carbamoylputrescine (EC 3.5.3.12; AGMATINE-DEIMINASE-RXN)
   enzyme: agmatine deaminase, encoded by Sopen12g019180
3. 2 H+ + N-carbamoylputrescine + H2O => putrescine + CO2 + ammonium (EC 3.5.1.53; N-CARBAMOYLPUTRESCINE-AMIDASE-RXN)
   enzyme: N-carbamoylputrescine amidohydrolase, encoded by Sopen11g027260

Genes (8): Sopen07g005830, Sopen07g016620, Sopen07g016630, Sopen01g052570, Sopen10g024370, Sopen00g013700, Sopen12g019180, Sopen11g027260

Identifier: PWY-43
Pathway class: Putrescine Biosynthesis
Part of: superpathway of polyamine biosynthesis II
Linked pathways: putrescine -> spermidine biosynthesis I
Evidence in the reference record: computational

Summary (from the reference record of this pathway):
General Information: The polyamines (the most common of which are putrescine, spermidine and spermine) are a group of positively charged organic polycations that are involved in many biological processes, including binding to nucleic acids, stabilizing membranes, and stimulating several enzymes. In plants, polyamines have been involved in senescence and morphogenesis [PMID 11537482]. Their specific molecular functions in vivo are however not yet fully understood. putrescine and spermidine are found in all life forms, and spermine is found mostly in eukaryotes. putrescine is formed from L-arginine by arginine decarboxylase (ADC) (this pathway or, putatively, via putrescine biosynthesis I). [Note: putrescine can also be formed directly from L-ornithine by ornithine decarboxylase (ODC; EC 4.1.1.7). However, it has been shown in the literature that Arabidopsis thaliana most likely lacks enzymes catalyzing reaction EC 4.1.1.17 [PMID 11576438] (but is present in other plant species).] There are two flavors of the ADC pathway. In both cases L-arginine is first converted to agmatine by a biosynthetic arginine decarboxylase. However, in enterobacteria and mycobacteria agmatine is converted directly to putrescine by the enzyme agmatinase (this pathway), while in higher plants, Pseudomonas spp., Aeromonas spp., and lactic bacteria, agmatine is first hydrolyzed by agmatine deiminase into N-carbamoylputrescine and ammonia, and putrescine is formed by removal of the ureido group from N-carbamoylputrescine by the enzyme N-carbamoylputrescine amidohydrolase (this pathway).
